# Carbon fixation pathways in prokaryotes - Desulfonema limicola
KEGG pathway dli00720
Organism: Desulfonema limicola (Prokaryotes > Bacteria > Thermodesulfobacteriota > Desulfonema)
The steps and any description are KEGG's general ones. This genome's genes are matched to them by orthology.
Class: Metabolism > Energy metabolism

Carbon fixation is an important pathway for autotrophs living in various environments. Plants and cyanobacteria fix CO2 as organic compounds using solar energy mainly by the reductive pentose phosphate cycle (also called Calvin cycle, Calvin-Benson cycle, or Calvin-Benson-Bassham cycle). There are, at least, five additional carbon fixation pathways known to exist in autotrophic bacteria and archaea, which differ in reducing compounds, energy source, and oxygen sensitivity of enzymes. (i) The reductive citric acid cycle (Arnon-Buchanan cycle) is found in microaerophiles and anaerobes, such as green sulfur bacteria. In one complete turn of this cycle, four molecules of CO2 are fixed by the enzymes that are sensitive to oxygen, resulting in the production of one molecule of oxaloacetate, which is itself an intermediate of the cycle. (ii) The reductive acetyl-CoA pathway (Wood-Ljungdahl pathway) is found in strictly anaerobic bacteria and archaea (Proteobacteria, Planctomycetes, Spirochaetes, and Euryarchaeota), some of which are methane-forming. A bifunctional enzyme, carbon monoxide dehydrogenase/acetyl-CoA synthase, catalyzes the reactions from CO2 to CO and from CO2 to a methyl group, and then to generate acetyl-CoA. (iii) The 3-hydroxypropionate bicycle is found in some green non-sulphur bacteria of the family Chloroflexaceae. In one complete turn of this bicycle, three molecules of bicarbonate are converted into one molecule of pyruvate. In addition, this bicycle provides the secondary benefit of useful intermediates for biosynthesis: acetyl-CoA, glyoxylate, and succinyl-CoA. (iv) The hydroxypropionate-hydroxybutyrate cycle is found in aerobic Crenarchaeota, Acidianus, Metallosphaera, and Sulfolobales. Some of the intermediates and the carboxylation reactions are the same as in the 3-hydroxypropionate bicycle. One complete turn of this cycle generates two molecules of acetyl-CoA, one of which is reutilized in the the cycle and the other is removed for cell material biosynthesis. (v) The dicarboxylate-hydroxybutyrate cycle was named after its intermediates: succinate (a kind of dicarboxylate) and hydroxybutyrate. This cycle has been found only in Ignicoccus hospitals, a strictly anaerobic hyperthermophilic archaea. Recent genome study suggests that this cycle may exist in Desulfurococcales (to which Ignicoccus belongs) and Thermoproteales (a taxon close to the origin of archaea). The first half of the cycle, from acetyl-CoA to succinate-CoA, corresponds to the reductive citric acid cycle and the latter half of the cycle, from succinate-CoA to two molecules of acetyl-CoA, corresponds to the hydroxypropionate-hydroxybutyrate cycle.

Reductive citrate cycle (Arnon-Buchanan cycle) (module M00173, partly present):
Step 1: Acetyl-CoA => Pyruvate. 2 Reduced ferredoxin + Acetyl-CoA + CO2 + 2 H+ <=> 2 Oxidized ferredoxin + Pyruvate + CoA (R01196, EC 1.2.7.1, 1.2.7.11). Catalysed by pyruvate ferredoxin oxidoreductase alpha subunit: porA (dnl_19250); pyruvate ferredoxin oxidoreductase gamma subunit: porC (dnl_21760); 2-oxoglutarate/2-oxoacid ferredoxin oxidoreductase subunit alpha: korA4 (dnl_55100), korA1 (dnl_14120), korA2 (dnl_24330), korA3 (dnl_44340); 2-oxoglutarate/2-oxoacid ferredoxin oxidoreductase subunit beta: korB4 (dnl_55090), korB1 (dnl_14110), korB2 (dnl_24340), korB3 (dnl_44350); pyruvate-ferredoxin/flavodoxin oxidoreductase: por (dnl_28500). Alternatively: Pyruvate + CoA + Oxidized flavodoxin <=> Acetyl-CoA + CO2 + Reduced flavodoxin (R10866, EC 1.2.8.1). Catalysed by pyruvate-ferredoxin/flavodoxin oxidoreductase: por.
Step 2: Pyruvate => Phosphoenolpyruvate. ATP + Pyruvate + H2O <=> AMP + Phosphoenolpyruvate + Orthophosphate (R00199, EC 2.7.9.2). Catalysed by pyruvate, water dikinase: dnl_19180. Alternatively: ATP + Pyruvate + Orthophosphate <=> AMP + Phosphoenolpyruvate + Diphosphate (R00206, EC 2.7.9.1). Catalysed by pyruvate, orthophosphate dikinase: ppdK (dnl_29870), dnl_49400.
Step 3: Phosphoenolpyruvate => Oxaloacetate. Reaction R00345. No gene is listed for this step.
Alternative to steps 2-3: Pyruvate => Oxaloacetate. ATP + Pyruvate + HCO3- <=> ADP + Orthophosphate + Oxaloacetate (R00344, EC 6.4.1.1). Catalysed by pyruvate carboxylase subunit B: dnl_16480.
Step 4: Oxaloacetate => (S)-Malate. (S)-Malate + NAD+ <=> Oxaloacetate + NADH + H+ (R00342, EC 1.1.1.37). Catalysed by malate dehydrogenase: mdh (dnl_35730).
Step 5: (S)-Malate <=> Fumarate. (S)-Malate <=> Fumarate + H2O (R01082, EC 4.2.1.2). Catalysed by fumarate hydratase, class I: fumA (dnl_45810).
Step 6: Fumarate <=> Succinate. Quinone + Succinate <=> Hydroquinone + Fumarate (R02164, EC 1.3.5.1). Catalysed by succinate dehydrogenase flavoprotein subunit: sdhA (dnl_24380); succinate dehydrogenase iron-sulfur subunit: sdhB (dnl_24390); succinate dehydrogenase cytochrome b subunit: sdhC (dnl_24370).
Step 7: Succinate => Succinyl-CoA. ATP + Succinate + CoA <=> ADP + Orthophosphate + Succinyl-CoA (R00405, EC 6.2.1.5). Catalysed by succinyl-CoA synthetase alpha subunit: sucD (dnl_16460); succinyl-CoA synthetase beta subunit: sucC (dnl_16470).
Step 8: Succinyl-CoA => 2-Oxoglutarate. 2 Reduced ferredoxin + Succinyl-CoA + CO2 + 2 H+ <=> 2 Oxidized ferredoxin + 2-Oxoglutarate + CoA (R01197, EC 1.2.7.11, 1.2.7.3). Catalysed by 2-oxoglutarate/2-oxoacid ferredoxin oxidoreductase subunit alpha: korA4, korA1, korA2, korA3; 2-oxoglutarate/2-oxoacid ferredoxin oxidoreductase subunit beta: korB4, korB1, korB2, korB3; 2-oxoglutarate ferredoxin oxidoreductase subunit delta: dnl_55110, dnl_14130, dnl_24320; 2-oxoglutarate ferredoxin oxidoreductase subunit gamma: korC3 (dnl_55080), korC1 (dnl_14100), korC2 (dnl_24350).
Step 9: 2-Oxoglutarate => Isocitrate. Isocitrate + NADP+ <=> 2-Oxoglutarate + CO2 + NADPH + H+ (R00267, EC 1.1.1.42). Catalysed by isocitrate dehydrogenase: icd (dnl_32920).
Step 10: Isocitrate => cis-Aconitate. Isocitrate <=> cis-Aconitate + H2O (R01900, EC 4.2.1.3). Catalysed by aconitate hydratase: acnA (dnl_57300).
Step 11: cis-Aconitate => Citrate. Citrate <=> cis-Aconitate + H2O (R01325, EC 4.2.1.3). Catalysed by aconitate hydratase: acnA.
Step 12: Citrate => (3S)-Citryl-CoA. Reaction R01322. No gene is listed for this step.
Step 13: (3S)-Citryl-CoA => Oxaloacetate + Acetyl-CoA. Reaction R00354. No gene is listed for this step.

Reductive acetyl-CoA pathway (Wood-Ljungdahl pathway) (module M00377, partly present):
Step 1: CO2 => CO. CO + H2O + 2 Oxidized ferredoxin <=> CO2 + 2 Reduced ferredoxin + 2 H+ (R07157, EC 1.2.7.4). Catalysed by anaerobic carbon-monoxide dehydrogenase iron sulfur subunit: dnl_20650; anaerobic carbon-monoxide dehydrogenase catalytic subunit: cdhA (dnl_13210), cooS (dnl_20660).
Step 2: From the substrate of step 1: CO2 => Formate. Reaction R00134 or R12754. No gene is listed for this step.
Step 3: Formate + Tetrahydrofolate => 10-Formyltetrahydrofolate. Tetrahydrofolate + Formate + ATP <=> ADP + Orthophosphate + 10-Formyltetrahydrofolate (R00943, EC 6.3.4.3). Catalysed by formate--tetrahydrofolate ligase: fhs (dnl_37200).
Step 4: 10-Formyltetrahydrofolate => 5,10-Methenyltetrahydrofolate. 5,10-Methenyltetrahydrofolate + H2O <=> 10-Formyltetrahydrofolate + H+ (R01655, EC 3.5.4.9). Catalysed by methylenetetrahydrofolate dehydrogenase (NADP+) / methenyltetrahydrofolate cyclohydrolase: folD (dnl_39080).
Step 5: 5,10-Methenyltetrahydrofolate => 5,10-Methylenetetrahydrofolate. 5,10-Methylenetetrahydrofolate + NADP+ <=> 5,10-Methenyltetrahydrofolate + NADPH (R01220, EC 1.5.1.5). Catalysed by methylenetetrahydrofolate dehydrogenase (NADP+) / methenyltetrahydrofolate cyclohydrolase: folD.
Step 6: 5,10-Methylenetetrahydrofolate => 5-Methyltetrahydrofolate. 5-Methyltetrahydrofolate + NAD+ <=> 5,10-Methylenetetrahydrofolate + NADH + H+ (R07168, EC 1.5.1.54). Catalysed by methylenetetrahydrofolate reductase (NADH): dnl_57470, metF (dnl_53050), dnl_31820.
Step 7: CO + 5-Methyltetrahydrofolate => Tetrahydrofolate + Acetyl-CoA. 5-Methyltetrahydrofolate + Co(I) corrinoid protein + H+ <=> Methyl-Co(III) corrinoid protein + Tetrahydrofolate (R02289, EC 2.1.1.258). Catalysed by 5-methyltetrahydrofolate corrinoid/iron sulfur protein methyltransferase: dnl_60060, dnl_12310, dnl_32590. Then: Acetyl-CoA + Co(I) corrinoid protein + H+ <=> CO + Methyl-Co(III) corrinoid protein + CoA (R08433, EC 2.3.1.169). Catalysed by acetyl-CoA synthase: cdhC (dnl_32610). Alternatively: Tetrahydrofolate + Acetyl-CoA <=> 5-Methyltetrahydrofolate + CoA + CO (R10243, EC 2.1.1.258, 2.3.1.169). Catalysed by acetyl-CoA decarbonylase/synthase, CODH/ACS complex subunit delta: cdhD (dnl_32620); acetyl-CoA decarbonylase/synthase, CODH/ACS complex subunit gamma: cdhE (dnl_32600); acetyl-CoA synthase: cdhC; 5-methyltetrahydrofolate corrinoid/iron sulfur protein methyltransferase: dnl_60060, dnl_12310, dnl_32590.

Further reactions:
(S)-Methylmalonyl-CoA => (R)-Methylmalonyl-CoA. (R)-Methylmalonyl-CoA <=> (S)-Methylmalonyl-CoA (R02765, EC 5.1.99.1). Catalysed by methylmalonyl-CoA/ethylmalonyl-CoA epimerase: mce (dnl_16550), dnl_16800.
(R)-Methylmalonyl-CoA <=> Succinyl-CoA (R00833, EC 5.4.99.2). Catalysed by methylmalonyl-CoA mutase: sbm (dnl_16540).
Acetoacetyl-CoA => Acetyl-CoA. 2 Acetyl-CoA <=> CoA + Acetoacetyl-CoA (R00238, EC 2.3.1.9). Catalysed by acetyl-CoA C-acetyltransferase: atoB (dnl_39850), thlA (dnl_45950), dnl_51930.
Acetate => Acetyl-CoA. ATP + Acetate + CoA <=> AMP + Diphosphate + Acetyl-CoA (R00235, EC 6.2.1.1). Catalysed by acetyl-CoA synthetase: dnl_60400, acsA3 (dnl_60430), acsA1 (dnl_27410).
